Myo-inositol degradation into D-glucuronate in Leptidea sinapis

Class: Polyol metabolism. Proteins placed by automatic annotation (unreviewed entries).

Sub-pathway: D-glucuronate from myo-inositol
Step 1 of 1: inositol oxygenase (EC 1.13.99.1). Genes: LSINAPIS_LOCUS8999 (A0A5E4QHM1), LSINAPIS_LOCUS8998 (A0A5E4QI36)
  myo-inositol + O2 = D-glucuronate + H2O + H(+) [RHEA:23696]
